Lrp11
Organism: Rattus norvegicus

Ligands in cell-cell communication lists:
Ltf: listed by ConnectomeDB2025; inferred from the human pair; PMID 1464627